Cellular respiration > oxidative phosphorylation > NADH dehydrogenase complex > non-core modules > alpha subcomplex > component NDUFA12
Lactuca sativa, MapMan bin assignment (PLAZA 5.0)

Identifier: 2.4.1.4.1.9
Parent bin: Cellular respiration > oxidative phosphorylation > NADH dehydrogenase complex > non-core modules > alpha subcomplex

Genes assigned to this bin (1):
- Lsat_1_v5_gn_3_105561
